TRNA-queuosine biosynthesis in Lentilactobacillus kefiri

Class: tRNA modification. Proteins placed by automatic annotation (unreviewed entries).

Member: tRNA-guanosine(34) preQ1 transglycosylase (EC 2.4.2.29). Genes: tgt (LKE01_00010, A0A511DQQ5)
  7-aminomethyl-7-carbaguanine + guanosine(34) in tRNA = 7-aminomethyl-7-carbaguanosine(34) in tRNA + guanine [RHEA:24104]
